5-phospho-alpha-D-ribose 1-diphosphate biosynthesis in Spermophilus dauricus

Class: Metabolic intermediate biosynthesis. Proteins placed by automatic annotation (unreviewed entries).

Sub-pathway: 5-phospho-alpha-D-ribose 1-diphosphate from D-ribose 5-phosphate (route I)
Step 1 of 1: ribose-phosphate diphosphokinase (EC 2.7.6.1). Genes: ENSSDAG00000000517.1 (A0A8C9P079), ENSSDAG00000004559.1 (A0A8C9UKS9)
  D-ribose 5-phosphate + ATP = 5-phospho-alpha-D-ribose 1-diphosphate + AMP + H(+) [RHEA:15609]

Not placed at a step:
Other members. Genes: ENSSDAG00000002511.1 (A0A8C9P5K3), ENSSDAG00000004949.1 (A0A8C9ULL1)
